AGORA2 Flavonifractor plautii ERR1022312: Nucleotide salvage pathway
Organism: Flavonifractor plautii ERR1022312
3 reactions and 2 genes.

1. Guanine Phosphoribosyltransferase (GUAPRT), EC 2.4.2.22, 2.4.2.7, 2.4.2.8
   Guanine + 5-Phospho-alpha-D-ribose 1-diphosphate -> GMP + Diphosphate  (cytosol)
   Genes: ERR1022312.contigs.RAST.CDS.1649

2. Hypoxanthine Phosphoribosyltransferase (Hypoxanthine) (HXPRT), EC 2.4.2.8
   Hypoxanthine + 5-Phospho-alpha-D-ribose 1-diphosphate -> IMP + Diphosphate  (cytosol)
   Genes: ERR1022312.contigs.RAST.CDS.1649

3. uracil phosphoribosyltransferase (UPPRT), EC 2.4.2.9
   5-Phospho-alpha-D-ribose 1-diphosphate + uracil -> Diphosphate + UMP  (cytosol)
   Genes: ERR1022312.contigs.RAST.CDS.1921 and unknown gene

Genes: ERR1022312.contigs.RAST.CDS.1649, ERR1022312.contigs.RAST.CDS.1921